A KEGG organism pathway
Organism: Streptomyces leeuwenhoekii (Prokaryotes > Bacteria > Actinomycetota > Streptomyces)
Derived from the reference map by orthology, which does not show that the pathway is active here.

[Genes]
sle_20800: Formamidopyrimidine-DNA glycosylase [K10563; EC 3.2.2.23, 4.2.99.18]
sle_07210: Formamidopyrimidine-DNA glycosylase [K10563; EC 3.2.2.23, 4.2.99.18]
sle_46120: Putative DNA glycosylase Rv2464c/MT2539 [K05522; EC 3.2.2.-, 4.2.99.18]
sle_19090: Putative DNA glycosylase SCO5760 [K05522; EC 3.2.2.-, 4.2.99.18]
sle_32870: Ultraviolet N-glycosylase/AP lyase [K10773; EC 3.2.2.-, 4.2.99.18]
sle_13290: Probable bifunctional transcriptional activator/DNA repair enzyme AlkA [K13529; EC 3.2.2.21]
sle_15250: Probable bifunctional transcriptional activator/DNA repair enzyme AlkA [K13529; EC 3.2.2.21]
sle_25990: DNA-3-methyladenine glycosylase 1 [K01246; EC 3.2.2.20]
sle_58130: G/U mismatch-specific DNA glycosylase [K03649; EC 3.2.2.28]
sle_31060: Phage SPO1 DNA Polymerase-Related Protein [K21929; EC 3.2.2.27]
sle_51520: Uncharacterized protein Rv1259/MT1297.1 [K21929; EC 3.2.2.27]
sle_57620: Uracil-DNA glycosylase 2 [K03648; EC 3.2.2.27]
sle_59790: Uracil-DNA glycosylase [K03648; EC 3.2.2.27]
sle_31890: A/G-specific adenine glycosylase [K03575; EC 3.2.2.31]
sle_53380: Putative 3-methyladenine DNA glycosylase [K03652; EC 3.2.2.21]
sle_41140: Exodeoxyribonuclease [K01142; EC 3.1.11.2]
sle_13710: Exodeoxyribonuclease III [K01142; EC 3.1.11.2]
sle_50270: Probable endonuclease 4 [K01151; EC 3.1.21.2]
sle_51350: DNA polymerase I [K02335; EC 2.7.7.7]
sle_21610: DNA ligase [K01972; EC 6.5.1.2]

The pathway described above: Base excision repair - Streptomyces leeuwenhoekii
KEGG pathway sle03410
Class: Genetic Information Processing > Replication and repair
